Geraniol degradation in Rhizobium leguminosarum bv. viciae (strain 3841)
Subsystem of Path2Models BMID000000141475, a genome-scale metabolic model of Rhizobium leguminosarum bv. viciae (strain 3841). It holds 8 reactions and 8 genes.
The model assigns no subsystems; reactions are grouped by the KEGG pathway of their KEGG reaction, so a group may be only a fragment of its pathway. Arrows are two-way because the pipeline did not curate directions.

1. 3-methylcrotonyl-CoA:acetyl-CoA C-acyltransferase, EC 2.3.1.16
   CoA + 5-methyl-3-oxo-4-hexenoyl-CoA <-> acetyl-CoA(4-) + 3-methylbut-2-enoyl-CoA  (intracellular)
   Genes: pcaF [pRL110289]

2. 7-methyl-3-oxo-6-octenoyl-CoA:acetyl-CoA C-acyltransferase, EC 2.3.1.-, 2.3.1.16
   CoA + 7-methyl-3-oxooct-6-enoyl-CoA OK <-> acetyl-CoA(4-) + 5-methylhex-4-enoyl-CoA  (intracellular)
   Genes: pcaF [pRL110289]

3. R08092, EC 1.3.99.-
   FADH2 + (2E)-5-methylhexa-2,4-dienoyl-CoA <-> 5-methylhex-4-enoyl-CoA + FAD  (intracellular)
   Genes: RL_RS03100 [RL0591] or RL_RS28910 [pRL100302]

4. 3-hydroxy-5-methylhex-4-enoyl-CoA hydro-lyase, EC 4.2.1.-, 4.2.1.17
   H2O + (2E)-5-methylhexa-2,4-dienoyl-CoA <-> 3-hydroxy-5-methylhex-4-enoyl-CoA  (intracellular)
   Genes: RL_RS01945 [RL0373] or RL_RS03115 [RL0594] or RL_RS03175 [RL0606]

5. 3-hydroxy-5-methylhex-4-enoyl-CoA:NAD+ oxidoreductase, EC 1.1.1.35
   H(+) + NADH(2-) + 5-methyl-3-oxo-4-hexenoyl-CoA <-> 3-hydroxy-5-methylhex-4-enoyl-CoA + NAD(+)  (intracellular)
   Genes: RL_RS03115 [RL0594]

6. R08087, EC 1.2.1.-
   H2O + (R)-(+)-citronellal + NAD(+) <-> H(+) + H(+) + NADH(2-) + citronellate  (intracellular)
   Genes: RL_RS01635 [RL0313] or RL_RS17220 [RL3345]

7. R08096, EC 1.2.1.-
   H2O + (S)-(-)-citronellal + NAD(+) <-> H(+) + H(+) + NADH(2-) + citronellate  (intracellular)
   Genes: RL_RS01635 [RL0313] or RL_RS17220 [RL3345]

8. R08086, EC 1.2.1.-, 1.2.1.86
   2 H(+) + NADH(2-) + geranate <-> geranial + H2O + NAD(+)  (intracellular)
   Genes: RL_RS01635 [RL0313] or RL_RS17220 [RL3345]

Genes: pcaF, RL_RS03115, RL_RS03100, RL_RS28910, RL_RS01945, RL_RS03175, RL_RS01635, RL_RS17220